Protein modification > dephosphorylation > aspartate-based protein phosphatase superfamily > CIN phosphatase
Cyanidioschyzon merolae, MapMan bin assignment (Mercator4 X4, Ensembl Plants 39)

Identifier: 18.10.3.2
Parent bin: Protein modification > dephosphorylation > aspartate-based protein phosphatase superfamily

Genes assigned to this bin (1):
- CYME_CMR421C (probable 4-nitrophenyl phosphatase)
